A KEGG organism pathway
Organism: Tenacibaculum jejuense (Prokaryotes > Bacteria > Bacteroidota > Tenacibaculum)
Projected from a reference pathway through KEGG orthologs, so not all of it need apply to this organism.

Reaction sequence 1:
1) Acetyl-CoA + Oxaloacetate <=> Citrate. Citrate + CoA <=> Acetyl-CoA + H2O + Oxaloacetate (R00351, EC 2.3.3.1). Catalysed by citrate synthase: gltA (TJEJU_3394).
2) Citrate <=> Isocitrate. Citrate <=> cis-Aconitate + H2O (R01325, EC 4.2.1.3). Catalysed by aconitate hydratase: acnA (TJEJU_2502); aconitate hydratase 2 / 2-methylisocitrate dehydratase: acnB (TJEJU_2503). Then: Isocitrate <=> cis-Aconitate + H2O (R01900, EC 4.2.1.3). Catalysed by aconitate hydratase: acnA; aconitate hydratase 2 / 2-methylisocitrate dehydratase: acnB. Alternatively: Citrate <=> Isocitrate (R01324, EC 4.2.1.3). Catalysed by aconitate hydratase: acnA; aconitate hydratase 2 / 2-methylisocitrate dehydratase: acnB.
3) Isocitrate => 2-Oxoglutarate. Isocitrate + NADP+ <=> Oxalosuccinate + NADPH + H+ (R01899, EC 1.1.1.42). Catalysed by isocitrate dehydrogenase: icd (TJEJU_1642). Then: Oxalosuccinate <=> 2-Oxoglutarate + CO2 (R00268, EC 1.1.1.42). Catalysed by isocitrate dehydrogenase: icd. Alternatively: Isocitrate + NADP+ <=> 2-Oxoglutarate + CO2 + NADPH + H+ (R00267, EC 1.1.1.42). Catalysed by isocitrate dehydrogenase: icd.
4) 2-Oxoglutarate + Enzyme N6-(lipoyl)lysine => [Dihydrolipoyllysine-residue succinyltransferase] S-succinyldihydrolipoyllysine. 2-Oxoglutarate + Thiamin diphosphate <=> 3-Carboxy-1-hydroxypropyl-ThPP + CO2 (R00621, EC 1.2.4.2). Catalysed by 2-oxoglutarate dehydrogenase E1 component: sucA (TJEJU_0405). Then: 3-Carboxy-1-hydroxypropyl-ThPP + Enzyme N6-(lipoyl)lysine <=> [Dihydrolipoyllysine-residue succinyltransferase] S-succinyldihydrolipoyllysine + Thiamin diphosphate (R03316, EC 1.2.4.2). Catalysed by 2-oxoglutarate dehydrogenase E1 component: sucA. Alternatively: 2-Oxoglutarate + Enzyme N6-(lipoyl)lysine <=> [Dihydrolipoyllysine-residue succinyltransferase] S-succinyldihydrolipoyllysine + CO2 (R01700, EC 1.2.4.2). Catalysed by 2-oxoglutarate dehydrogenase E1 component: sucA.
5) [Dihydrolipoyllysine-residue succinyltransferase] S-succinyldihydrolipoyllysine <=> Succinyl-CoA + Enzyme N6-(dihydrolipoyl)lysine. Succinyl-CoA + Enzyme N6-(dihydrolipoyl)lysine <=> CoA + [Dihydrolipoyllysine-residue succinyltransferase] S-succinyldihydrolipoyllysine (R02570, EC 2.3.1.61). Catalysed by 2-oxoglutarate dehydrogenase E2 component (dihydrolipoamide succinyltransferase): sucB (TJEJU_0406), TJEJU_1695.
6) Enzyme N6-(dihydrolipoyl)lysine <=> Enzyme N6-(lipoyl)lysine. Enzyme N6-(dihydrolipoyl)lysine + NAD+ <=> Enzyme N6-(lipoyl)lysine + NADH + H+ (R07618, EC 1.8.1.4). Catalysed by dihydrolipoyl dehydrogenase: lpdA2 (TJEJU_1768), lpdA1 (TJEJU_3501).
7) Succinyl-CoA <=> Succinate. ATP + Succinate + CoA <=> ADP + Orthophosphate + Succinyl-CoA (R00405, EC 6.2.1.5). Catalysed by succinyl-CoA synthetase alpha subunit: sucD (TJEJU_2016); succinyl-CoA synthetase beta subunit: sucC (TJEJU_3262).
8) Succinate <=> Fumarate. Quinone + Succinate <=> Hydroquinone + Fumarate (R02164, EC 1.3.5.1). Catalysed by succinate dehydrogenase flavoprotein subunit: TJEJU_4117; succinate dehydrogenase iron-sulfur subunit: TJEJU_4118; succinate dehydrogenase cytochrome b subunit: TJEJU_4116.
9) Fumarate <=> (S)-Malate. (S)-Malate <=> Fumarate + H2O (R01082, EC 4.2.1.2). Catalysed by fumarate hydratase, class II: fumC (TJEJU_1900).
10) (S)-Malate => Oxaloacetate. (S)-Malate + NAD+ <=> Oxaloacetate + NADH + H+ (R00342, EC 1.1.1.37). Catalysed by malate dehydrogenase: mdh (TJEJU_3166). Alternatively: (S)-Malate + Quinone <=> Oxaloacetate + Hydroquinone (R00361, EC 1.1.5.4). Catalysed by malate dehydrogenase (quinone): mqo (TJEJU_2400).

Reaction sequence 2:
1) Pyruvate + Thiamin diphosphate => 2-(alpha-Hydroxyethyl)thiamine diphosphate. Pyruvate + Thiamin diphosphate <=> 2-(alpha-Hydroxyethyl)thiamine diphosphate + CO2 (R00014, EC 1.2.4.1). Catalysed by pyruvate dehydrogenase E1 component subunit alpha: pdhA (TJEJU_3332); pyruvate dehydrogenase E1 component subunit beta: pdhB (TJEJU_0845).
2) 2-(alpha-Hydroxyethyl)thiamine diphosphate + Enzyme N6-(lipoyl)lysine <=> [Dihydrolipoyllysine-residue acetyltransferase] S-acetyldihydrolipoyllysine + Thiamin diphosphate (R03270, EC 1.2.4.1). Catalysed by pyruvate dehydrogenase E1 component subunit alpha: pdhA; pyruvate dehydrogenase E1 component subunit beta: pdhB.
3) [Dihydrolipoyllysine-residue acetyltransferase] S-acetyldihydrolipoyllysine <=> Acetyl-CoA + Enzyme N6-(dihydrolipoyl)lysine. Acetyl-CoA + Enzyme N6-(dihydrolipoyl)lysine <=> CoA + [Dihydrolipoyllysine-residue acetyltransferase] S-acetyldihydrolipoyllysine (R02569, EC 2.3.1.12). Catalysed by pyruvate dehydrogenase E2 component (dihydrolipoyllysine-residue acetyltransferase): pdhC (TJEJU_3333).
- Alternative to steps 1-3: Pyruvate => Acetyl-CoA. Pyruvate + CoA + NAD+ <=> Acetyl-CoA + CO2 + NADH + H+ (R00209, EC 1.2.1.104). Catalysed by pyruvate dehydrogenase E1 component subunit alpha: pdhA; pyruvate dehydrogenase E1 component subunit beta: pdhB; dihydrolipoyl dehydrogenase: lpdA2, lpdA1; pyruvate dehydrogenase E2 component (dihydrolipoyllysine-residue acetyltransferase): pdhC.
4) Enzyme N6-(dihydrolipoyl)lysine <=> Enzyme N6-(lipoyl)lysine. Reaction R07618 (lpdA2, lpdA1), as in step 6 of reaction sequence 1.

Further reactions:
- Oxaloacetate => Phosphoenolpyruvate. ATP + Oxaloacetate <=> ADP + Phosphoenolpyruvate + CO2 (R00341, EC 4.1.1.49). Catalysed by phosphoenolpyruvate carboxykinase (ATP): pck (TJEJU_3646).
- Pyruvate => Oxaloacetate. ATP + Pyruvate + HCO3- <=> ADP + Orthophosphate + Oxaloacetate (R00344, EC 6.4.1.1). Catalysed by pyruvate carboxylase: pyc (TJEJU_1622).

The pathway described above: Citrate cycle (TCA cycle) - Tenacibaculum jejuense
KEGG pathway tje00020
Class: Metabolism > Carbohydrate metabolism

The citrate cycle (TCA cycle, Krebs cycle) is an important aerobic pathway for the final steps of the oxidation of carbohydrates and fatty acids. The cycle starts with acetyl-CoA, the activated form of acetate, derived from glycolysis and pyruvate oxidation for carbohydrates and from beta oxidation of fatty acids. The two-carbon acetyl group in acetyl-CoA is transferred to the four-carbon compound of oxaloacetate to form the six-carbon compound of citrate. In a series of reactions two carbons in citrate are oxidized to CO2 and the reaction pathway supplies NADH for use in the oxidative phosphorylation and other metabolic processes. The pathway also supplies important precursor metabolites including 2-oxoglutarate. At the end of the cycle the remaining four-carbon part is transformed back to oxaloacetate. According to the genome sequence data, many organisms seem to lack genes for the full cycle, but contain genes for specific segments.

Modules complete in this genome:
- Citrate cycle, first carbon oxidation, oxaloacetate => 2-oxoglutarate (M00010)
- Citrate cycle, second carbon oxidation, 2-oxoglutarate => oxaloacetate (M00011)
- Gluconeogenesis, oxaloacetate => fructose-6P (M00003)
- Citrate cycle (TCA cycle, Krebs cycle) (M00009)
- Pyruvate oxidation, pyruvate => acetyl-CoA (M00307)
